Xylose Degradation I (SMP0349055, PW354831)

Organism: Acetomicrobium hydrogeniformans
Category: Metabolite Pathway / Metabolic
Propagated by homology from SMP0002117

Description
Escherichia coli can utilize D-xylose as the sole source of carbon and energy for the cell. A low-affinity proton motive force or a high-affinity ATP-driven (ABC) transport system brings unphosphorylated D-xylose into the cell. Following entry, D-xylose is converted to D-xylulose by an isomerase and then converted to the pentose phosphate pathway intermediate, D-xylulose 5-phosphate via a kinase. D-xylulose 5-phosphate can then enter pathways of metabolism to meet the cells needs.

Compounds and other labels in the diagram
Adenosine diphosphate; Adenosine triphosphate; D-Xylulose; Hydrogen Ion; Phosphate; Xylulose 5-phosphate; β-D-xylopyranose